Heme O biosynthesis in Aquamicrobium aerolatum DSM 21857

Class: Porphyrin-containing compound metabolism. Proteins placed by automatic annotation (unreviewed entries).

Sub-pathway: heme O from protoheme
Step 1 of 1: heme o synthase (EC 2.5.1.141). Genes: ctaB (SAMN03080618_00285, A0A1I3HP00)
  heme b + (2E,6E)-farnesyl diphosphate + H2O = Fe(II)-heme o + diphosphate [RHEA:28070]
